Organism: Homo sapiens

Components:
1. RPS6KA5 (Ribosomal protein S6 kinase alpha-5, UniProt O75582)
2. RPS6KA4 (Ribosomal protein S6 kinase alpha-4, UniProt O75676)
3. MAPK4 (Mitogen-activated protein kinase 4, UniProt P31152)
4. ASTL (Astacin-like metalloendopeptidase, UniProt Q6HA08)

hu.MAP: huMAP3_09590.1
Evidence: machine learning method evidence used in automatic assertion (ECO:0008004)

Complex: Predicted complex ASTL-MAPK4-RPS6KA4-RPS6KA5
Complex Portal accession: CPX-22667